Pathway: Cysteine and methionine metabolism - Sphingobacterium psychroaquaticum
KEGG pathway spsc00270
Organism: Sphingobacterium psychroaquaticum (Prokaryotes > Bacteria > Bacteroidota > Sphingobacterium)
Genes are placed on KEGG's reference pathway by orthology. The organism may not use every step.
Class: Metabolism > Amino acid metabolism

Methionine degradation (module M00035, complete in this genome):
(1) L-Methionine => S-Adenosyl-L-methionine. Orthophosphate + Diphosphate + S-Adenosyl-L-methionine <=> ATP + L-Methionine + H2O (R00177, EC 2.5.1.6). Catalysed by S-adenosylmethionine synthetase: E2P86_01185.
(2) S-Adenosyl-L-methionine => S-Adenosyl-L-homocysteine. S-Adenosyl-L-methionine + DNA cytosine <=> S-Adenosyl-L-homocysteine + 5-Methylcytosine in DNA (R04858, EC 2.1.1.37). Catalysed by DNA (cytosine-5)-methyltransferase 1: E2P86_08705.
(3) S-Adenosyl-L-homocysteine => L-Homocysteine. S-Adenosyl-L-homocysteine + H2O <=> Adenosine + L-Homocysteine (R00192, EC 3.13.2.1). Catalysed by adenosylhomocysteinase: E2P86_15185.
(4) L-Serine + L-Homocysteine => L-Cystathionine. L-Serine + L-Homocysteine <=> L-Cystathionine + H2O (R01290, EC 4.2.1.22). Catalysed by cystathionine beta-synthase: E2P86_03845.

Cysteine biosynthesis, serine => cysteine (module M00021, complete in this genome):
(1) L-Serine <=> O-Acetyl-L-serine. L-Serine + Acetyl-CoA <=> O-Acetyl-L-serine + CoA (R00586, EC 2.3.1.30). Catalysed by serine O-acetyltransferase: E2P86_04640.
(2) O-Acetyl-L-serine + Hydrogen sulfide => L-Cysteine. O-Acetyl-L-serine + Hydrogen sulfide <=> L-Cysteine + Acetate (R00897, EC 2.5.1.47). Catalysed by cysteine synthase: E2P86_00685.

Methionine biosynthesis, aspartate => homoserine => methionine (module M00017, partly present):
(1) L-Aspartate => 4-Phospho-L-aspartate. ATP + L-Aspartate <=> ADP + 4-Phospho-L-aspartate (R00480, EC 2.7.2.4). Catalysed by aspartate kinase: E2P86_09230, E2P86_08395; bifunctional aspartokinase / homoserine dehydrogenase 1: thrA (E2P86_14445).
(2) 4-Phospho-L-aspartate => L-Aspartate 4-semialdehyde. L-Aspartate 4-semialdehyde + Orthophosphate + NADP+ <=> 4-Phospho-L-aspartate + NADPH + H+ (R02291, EC 1.2.1.11). Catalysed by aspartate-semialdehyde dehydrogenase: E2P86_00415.
(3) L-Aspartate 4-semialdehyde <=> L-Homoserine. L-Homoserine + NAD+ <=> L-Aspartate 4-semialdehyde + NADH + H+ (R01773, EC 1.1.1.3). Catalysed by homoserine dehydrogenase: E2P86_06825; bifunctional aspartokinase / homoserine dehydrogenase 1: thrA. Alternatively: L-Homoserine + NADP+ <=> L-Aspartate 4-semialdehyde + NADPH + H+ (R01775, EC 1.1.1.3). Catalysed by homoserine dehydrogenase: E2P86_06825; bifunctional aspartokinase / homoserine dehydrogenase 1: thrA.
(4) L-Homoserine <=> O-Succinyl-L-homoserine. Succinyl-CoA + L-Homoserine <=> CoA + O-Succinyl-L-homoserine (R01777, EC 2.3.1.46). Catalysed by homoserine O-acetyltransferase/O-succinyltransferase: metX (E2P86_06830).
(5) O-Succinyl-L-homoserine => L-Cystathionine. Reaction R03260. No gene is listed for this step.
(6) From the product of step 3: L-Homoserine => O-Phospho-L-homoserine. ATP + L-Homoserine <=> ADP + O-Phospho-L-homoserine (R01771, EC 2.7.1.39). Catalysed by homoserine kinase: E2P86_14440.
(7) O-Phospho-L-homoserine => L-Cystathionine. Reaction R13363. No gene is listed for this step.
(8) L-Cystathionine => L-Homocysteine. Reaction R01286. No gene is listed for this step.
(9) L-Homocysteine => L-Methionine. 5-Methyltetrahydropteroyltri-L-glutamate + L-Homocysteine <=> Tetrahydropteroyltri-L-glutamate + L-Methionine (R04405, EC 2.1.1.14). Catalysed by 5-methyltetrahydropteroyltriglutamate--homocysteine methyltransferase: metE (E2P86_01425).

Further reactions:
L-Cystathionine <=> L-Cysteine. L-Cystathionine + H2O <=> L-Cysteine + Ammonia + 2-Oxobutanoate (R01001, EC 4.4.1.1). Catalysed by cystathionine gamma-lyase: E2P86_12695.
Methanethiol => L-Methionine. O-Acetyl-L-homoserine + Methanethiol <=> L-Methionine + Acetate (R00651, EC 2.5.1.49). Catalysed by O-acetylhomoserine (thiol)-lyase: E2P86_06835.
L-Homoserine => O-Acetyl-L-homoserine. Acetyl-CoA + L-Homoserine <=> CoA + O-Acetyl-L-homoserine (R01776, EC 2.3.1.31). Catalysed by homoserine O-acetyltransferase/O-succinyltransferase: metX.
O-Acetyl-L-homoserine => L-Homocysteine. O-Acetyl-L-homoserine + Hydrogen sulfide <=> L-Homocysteine + Acetate (R01287, EC 2.5.1.49). Catalysed by O-acetylhomoserine (thiol)-lyase: E2P86_06835.
O-Acetyl-L-homoserine => L-Homocysteine. O-Acetyl-L-homoserine + Thiosulfate + Thioredoxin + H+ <=> L-Homocysteine + Sulfite + Thioredoxin disulfide + Acetate (R02026). Catalysed by O-acetylhomoserine (thiol)-lyase: E2P86_06835.
2-Oxobutanoate <=> (S)-2-Aminobutanoate. (S)-2-Aminobutanoate + 2-Oxoglutarate <=> 2-Oxobutanoate + L-Glutamate (R10991, EC 2.6.1.42). Catalysed by branched-chain amino acid aminotransferase: E2P86_14645, E2P86_01625.
O-Succinyl-L-homoserine => L-Homocysteine. O-Succinyl-L-homoserine + Hydrogen sulfide <=> L-Homocysteine + Succinate (R01288, EC 2.5.1.-). Catalysed by O-succinylhomoserine sulfhydrylase: E2P86_17305.
L-Cysteine <=> Pyruvate. L-Cysteine + H2O <=> Hydrogen sulfide + Pyruvate + Ammonia (R00782, EC 4.4.1.1). Catalysed by cystathionine gamma-lyase: E2P86_12695.
3-Sulfino-L-alanine => 3-Sulfinylpyruvate. 3-Sulfino-L-alanine + 2-Oxoglutarate <=> 3-Sulfinylpyruvate + L-Glutamate (R02619, EC 2.6.1.1). Catalysed by aspartate aminotransferase: E2P86_12660, E2P86_07560.
Mercaptopyruvate => Pyruvate. Mercaptopyruvate + Thioredoxin <=> Hydrogen sulfide + Pyruvate + Thioredoxin disulfide (R03105, EC 2.8.1.2). Catalysed by thiosulfate/3-mercaptopyruvate sulfurtransferase: E2P86_10125.
L-Cysteine <=> Mercaptopyruvate. L-Cysteine + 2-Oxoglutarate <=> Mercaptopyruvate + Glutamate (R00896, EC 2.6.1.1). Catalysed by aspartate aminotransferase: E2P86_12660, E2P86_07560.
L-Cysteate <=> 3-Sulfopyruvate. L-Cysteate + 2-Oxoglutarate <=> 3-Sulfopyruvate + L-Glutamate (R02433, EC 2.6.1.1). Catalysed by aspartate aminotransferase: E2P86_12660, E2P86_07560.
L-Cystine => Thiocysteine. L-Cystine + H2O <=> Pyruvate + Ammonia + Thiocysteine (R02408, EC 4.4.1.1). Catalysed by cystathionine gamma-lyase: E2P86_12695.
L-Serine => Dehydroalanine. L-Serine <=> Dehydroalanine + H2O (R00590, EC 4.3.1.17). Catalysed by L-serine dehydratase: E2P86_17040.
O-Phospho-L-serine <=> 3-Phosphonooxypyruvate. O-Phospho-L-serine + 2-Oxoglutarate <=> 3-Phosphonooxypyruvate + L-Glutamate (R04173, EC 2.6.1.52). Catalysed by phosphoserine aminotransferase: serC (E2P86_09220), serC (E2P86_03775).
3-Phosphonooxypyruvate <=> 3-Phospho-D-glycerate. 3-Phospho-D-glycerate + NAD+ <=> 3-Phosphonooxypyruvate + NADH + H+ (R01513, EC 1.1.1.95). Catalysed by D-3-phosphoglycerate dehydrogenase / 2-oxoglutarate reductase: E2P86_11200, E2P86_14680, E2P86_16135, E2P86_09225.
O-Phospho-L-serine => L-Cysteine. O-Phospho-L-serine + Hydrogen sulfide <=> L-Cysteine + Orthophosphate (R07274, EC 2.5.1.47). Catalysed by cysteine synthase: E2P86_00685.
1-Aminocyclopropane-1-carboxylate => 2-Oxobutanoate. 1-Aminocyclopropane-1-carboxylate + H2O <=> 2-Oxobutanoate + Ammonia (R00997, EC 3.5.99.7). Catalysed by 1-aminocyclopropane-1-carboxylate deaminase: E2P86_09915.
O-Acetyl-L-serine => S-Sulfo-L-cysteine. O-Acetyl-L-serine + Thiosulfate <=> S-Sulfo-L-cysteine + Acetate (R03132, EC 2.5.1.144). Catalysed by S-sulfo-L-cysteine synthase (O-acetyl-L-serine-dependent): cysM (E2P86_04645).
L-Methionine S-oxide => L-Methionine. L-Methionine + Thioredoxin disulfide + H2O <=> L-Methionine S-oxide + Thioredoxin (R02025, EC 1.8.4.14). Catalysed by L-methionine (R)-S-oxide reductase: E2P86_02440.
(2R)-3-Sulfolactate <=> 3-Sulfopyruvate. (2R)-3-Sulfolactate + NAD+ <=> 3-Sulfopyruvate + NADH + H+ (R07136, EC 1.1.1.37). Catalysed by malate dehydrogenase: E2P86_05270.

Modules complete in this genome:
Cysteine biosynthesis, serine => cysteine (M00021)
Methionine degradation (M00035)
Cysteine biosynthesis, homocysteine + serine => cysteine (M00338)
